A KEGG organism pathway
Organism: Methanococcus vannielii (Prokaryotes > Archaea > Methanobacteriota > Methanococcus)
The steps and any description are KEGG's general ones. This genome's genes are matched to them by orthology.

[Genes]
- Mevan_0453: peptide chain release factor eRF/aRF, subunit 1 [K03265]
- Mevan_1097: putative translation factor pelota [K06965]

The pathway described above: mRNA surveillance pathway - Methanococcus vannielii
KEGG pathway mvn03015
Class: Genetic Information Processing > Translation
